Aromatic Acid Breakdown in Niastella koreensis GR20 10
Subsystem of EMBL GEMs Niastella koreensis GR20 10, a genome-scale metabolic model of Niastella koreensis GR20 10. It holds 3 reactions and 2 genes.
The model file names no subsystems; reactions are grouped by the subsystem or pathway that their identifiers have in BiGG, VMH, KEGG or MetaCyc, so a group may be only a fragment of its pathway.

1. HPA permease
   H+ [periplasm] + 3 Hydroxyphenylacetic acid [periplasm] -> H+ [cytosol] + 3 Hydroxyphenylacetic acid [cytosol]
   Genes: WP_014216837.1

2. HPA monooxygenase, EC 1.14.14.9
   H+ + Nicotinamide adenine dinucleotide - reduced + O2 + 3 Hydroxyphenylacetic acid -> H2O + Nicotinamide adenine dinucleotide + 3-4-Dihydroxyphenylacetate  (cytosol)

3. Phenylacetic acid transport via outer membrane porin
   Phenylacetic acid [extracellular space] <-> Phenylacetic acid [periplasm]
   Genes: WP_014219885.1